CTP biosynthesis via de novo pathway in Lujinxingia vulgaris

Class: Pyrimidine metabolism. Proteins placed by automatic annotation (unreviewed entries).

Sub-pathway: UDP from UMP (UMPK route)
Step 1 of 1: UMP kinase (EC 2.7.4.22). Genes: pyrH (FRC98_04250, A0A5C6X9R9)
  UMP + ATP = UDP + ADP [RHEA:24400]

Sub-pathway: CTP from UDP
Step 2 of 2: CTP synthase (glutamine hydrolyzing) (EC 6.3.4.2). Genes: pyrG (FRC98_15950, A0A5C6X2C6)
  UTP + L-glutamine + ATP + H2O = CTP + L-glutamate + ADP + phosphate + 2 H(+) [RHEA:26426]
  L-glutamine + H2O = L-glutamate + NH4(+) [RHEA:15889]
  UTP + NH4(+) + ATP = CTP + ADP + phosphate + 2 H(+) [RHEA:16597]
